L-threonine biosynthesis in Halorhodospira halophila SL1

Class: Amino-acid biosynthesis. Proteins placed by automatic annotation (unreviewed entries).

Sub-pathway: L-threonine from L-aspartate
Step 1 of 5: aspartate kinase (EC 2.7.2.4). Genes: Hhal_1652 (A1WXK4)
  L-aspartate + ATP = 4-phospho-L-aspartate + ADP [RHEA:23776]
Step 2 of 5: aspartate-semialdehyde dehydrogenase (EC 1.2.1.11). Genes: asd (Hhal_1808, A1WY10)
  L-aspartate 4-semialdehyde + phosphate + NADP(+) = 4-phospho-L-aspartate + NADPH + H(+) [RHEA:24284]
Step 3 of 5: homoserine dehydrogenase (EC 1.1.1.3). Genes: Hhal_0125 (A1WTA7)
  L-homoserine + NAD(+) = L-aspartate 4-semialdehyde + NADH + H(+) [RHEA:15757]
Step 5 of 5: threonine synthase (EC 4.2.3.1). Genes: Hhal_0124 (A1WTA6)
  O-phospho-L-homoserine + H2O = L-threonine + phosphate [RHEA:10840]
